DUMP biosynthesis in Mycobacterium basiliense

Class: Pyrimidine metabolism. Proteins placed by automatic annotation (unreviewed entries).

Sub-pathway: dUMP from dCTP
Step 1 of 1: dCTP deaminase (dUMP-forming) (EC 3.5.4.30). Genes: dcd (MB901379_00495, A0A3S4C8M5)
  dCTP + 2 H2O = dUMP + NH4(+) + diphosphate [RHEA:19205]

Sub-pathway: dUMP from dCTP (dUTP route)
Step 2 of 2: dUTP diphosphatase (EC 3.6.1.23). Genes: dut (MB901379_01839, A0A3S5CZP4)
  dUTP + H2O = dUMP + diphosphate + H(+) [RHEA:10248]
